MapMan bin: Lipid metabolism > fatty acid biosynthesis > mitochondrial fatty acid synthase (mtFAS) system > acyl carrier protein (mtACP)
Species: Magnolia biondii
Database: MapMan bin assignment (PLAZA 5.0)
Identifier: 5.1.5.1
Parent bin: Lipid metabolism > fatty acid biosynthesis > mitochondrial fatty acid synthase (mtFAS) system

Genes assigned to this bin (10):
- MBI02_g32969_MAGBIO
- MBI03_g02277_MAGBIO
- MBI14_g24978_MAGBIO
- MBI14_g36711_MAGBIO
- MBI14_g46624_MAGBIO
- MBI15_g22769_MAGBIO
- MBI16_g22136_MAGBIO
- MBI16_g24356_MAGBIO
- MBI19_g36138_MAGBIO
- MBI19_g40363_MAGBIO
